Pathway: Xylene degradation - Acidovorax sp. JS42
KEGG pathway ajs00622
Organism: Acidovorax sp. JS42 (Prokaryotes > Bacteria > Betaproteobacteria > Acidovorax)
The steps and any description are KEGG's general ones. This genome's genes are matched to them by orthology.
Class: Metabolism > Xenobiotics biodegradation and metabolism

Catechol meta-cleavage, catechol => acetyl-CoA / 4-methylcatechol => propanoyl-CoA (module M00569, complete in this genome):
1) Catechol => 2-Hydroxymuconate semialdehyde. Catechol + Oxygen <=> 2-Hydroxymuconate semialdehyde (R00816, EC 1.13.11.2). Catalysed by catechol 2,3-dioxygenase: Ajs_0214, Ajs_0218.
2) 2-Hydroxymuconate semialdehyde => 2-Hydroxymuconate. 2-Hydroxymuconate semialdehyde + NAD+ + H2O <=> 2-Hydroxymuconate + NADH + H+ (R02762, EC 1.2.1.85). Catalysed by aminomuconate-semialdehyde/2-hydroxymuconate-6-semialdehyde dehydrogenase: Ajs_0220.
3) 2-Hydroxymuconate <=> gamma-Oxalocrotonate (R03966, EC 5.3.2.6). Catalysed by 4-oxalocrotonate tautomerase: Ajs_0336, Ajs_0227.
4) gamma-Oxalocrotonate => 2-Hydroxy-2,4-pentadienoate. gamma-Oxalocrotonate <=> 2-Hydroxy-2,4-pentadienoate + CO2 (R02602, EC 4.1.1.77). Catalysed by 2-oxo-3-hexenedioate decarboxylase: Ajs_0225.
* Alternative to steps 2-4: 2-Hydroxymuconate semialdehyde => 2-Hydroxy-2,4-pentadienoate. 2-Hydroxy-2,4-pentadienoate + Formate <=> 2-Hydroxymuconate semialdehyde + H2O (R02604, EC 3.7.1.9). Catalysed by 2-hydroxymuconate-semialdehyde hydrolase: Ajs_0221.
5) 2-Hydroxy-2,4-pentadienoate => 4-Hydroxy-2-oxopentanoate. 2-Hydroxy-2,4-pentadienoate + H2O <=> 4-Hydroxy-2-oxopentanoate (R02601, EC 4.2.1.80). Catalysed by 2-keto-4-pentenoate hydratase: Ajs_1712; 2-oxopent-4-enoate/cis-2-oxohex-4-enoate hydratase: Ajs_0222.
6) 4-Hydroxy-2-oxopentanoate => Pyruvate + Acetaldehyde. Acetaldehyde + Pyruvate <=> 4-Hydroxy-2-oxopentanoate (R00750, EC 4.1.3.39). Catalysed by 4-hydroxy-2-oxovalerate/4-hydroxy-2-oxohexanoate aldolase: Ajs_0224.
7) Acetaldehyde <=> Acetyl-CoA. Acetaldehyde + CoA + NAD+ <=> Acetyl-CoA + NADH + H+ (R00228, EC 1.2.1.10). Catalysed by acetaldehyde/propanal dehydrogenase: Ajs_0223.
8) New starting compound: 4-Methylcatechol => 2-Hydroxy-5-methyl-cis,cis-muconic semialdehyde. 4-Methylcatechol + Oxygen <=> 2-Hydroxy-5-methyl-cis,cis-muconic semialdehyde (R05295, EC 1.13.11.2). Catalysed by catechol 2,3-dioxygenase: Ajs_0214, Ajs_0218.
9) 2-Hydroxy-5-methyl-cis,cis-muconic semialdehyde => 2-Hydroxy-5-methyl-cis,cis-muconate. 2-Hydroxy-5-methyl-cis,cis-muconic semialdehyde + NAD+ + H2O <=> 2-Hydroxy-5-methyl-cis,cis-muconate + NADH + H+ (R05353, EC 1.2.1.85). Catalysed by aminomuconate-semialdehyde/2-hydroxymuconate-6-semialdehyde dehydrogenase: Ajs_0220.
10) 2-Hydroxy-5-methyl-cis,cis-muconate <=> 2-Oxo-5-methyl-cis-muconate (R05389, EC 5.3.2.6). Catalysed by 4-oxalocrotonate tautomerase: Ajs_0336, Ajs_0227.
11) 2-Oxo-5-methyl-cis-muconate => 2-Hydroxy-cis-hex-2,4-dienoate. 2-Oxo-5-methyl-cis-muconate <=> 2-Hydroxy-cis-hex-2,4-dienoate + CO2 (R05374, EC 4.1.1.77). Catalysed by 2-oxo-3-hexenedioate decarboxylase: Ajs_0225.
* Alternative to steps 9-11: 2-Hydroxy-5-methyl-cis,cis-muconic semialdehyde => 2-Hydroxy-cis-hex-2,4-dienoate. 2-Hydroxy-5-methyl-cis,cis-muconic semialdehyde + H2O <=> Formate + 2-Hydroxy-cis-hex-2,4-dienoate (R05865, EC 3.7.1.9). Catalysed by 2-hydroxymuconate-semialdehyde hydrolase: Ajs_0221.
12) 2-Hydroxy-cis-hex-2,4-dienoate => 4-Hydroxy-2-oxohexanoic acid. 2-Hydroxy-cis-hex-2,4-dienoate + H2O <=> 4-Hydroxy-2-oxohexanoic acid (R05864, EC 4.2.1.132). Catalysed by 2-oxopent-4-enoate/cis-2-oxohex-4-enoate hydratase: Ajs_0222.
13) 4-Hydroxy-2-oxohexanoic acid => Pyruvate + Propanal. Propanal + Pyruvate <=> 4-Hydroxy-2-oxohexanoic acid (R05298, EC 4.1.3.43). Catalysed by 4-hydroxy-2-oxovalerate/4-hydroxy-2-oxohexanoate aldolase: Ajs_0224.
14) Propanal <=> Propanoyl-CoA. Propanal + NAD+ + CoA <=> Propanoyl-CoA + NADH + H+ (R09097, EC 1.2.1.87). Catalysed by acetaldehyde/propanal dehydrogenase: Ajs_0223.

Further reactions:
* p-Tolualdehyde => Toluate. p-Tolualdehyde + NADP+ + H2O <=> Toluate + NADPH + H+ (R05289, EC 1.2.1.28). Catalysed by benzaldehyde dehydrogenase (NAD): Ajs_2827.
* 2-Methylbenzaldehyde => o-Toluate. 2-Methylbenzaldehyde + NADP+ + H2O <=> o-Toluate + NADPH + H+ (R05663, EC 1.2.1.28). Catalysed by benzaldehyde dehydrogenase (NAD): Ajs_2827.
* 3-Methylbenzaldehyde => m-Methylbenzoate. 3-Methylbenzaldehyde + NADP+ + H2O <=> m-Methylbenzoate + NADPH + H+ (R05664, EC 1.2.1.28). Catalysed by benzaldehyde dehydrogenase (NAD): Ajs_2827.
* 2,3-Dihydroxytoluene => 2-Hydroxy-6-keto-2,4-heptadienoate. 2,3-Dihydroxytoluene + Oxygen <=> 2-Hydroxy-6-keto-2,4-heptadienoate (R04089, EC 1.13.11.2). Catalysed by catechol 2,3-dioxygenase: Ajs_0214, Ajs_0218.

Modules complete in this genome:
* Catechol meta-cleavage, catechol => acetyl-CoA / 4-methylcatechol => propanoyl-CoA (M00569)
